A KEGG organism pathway
Organism: Juglans regia (English walnut) (Eukaryotes > Plants > Eudicots > Walnut family)
The steps and any description are KEGG's general ones. This genome's genes are matched to them by orthology.

[Genes]
* 109012711: F-actin-capping protein subunit alpha [K10364]
* 109012744: F-actin-capping protein subunit alpha-like [K10364]
* 109000397: probable F-actin-capping protein subunit beta [K10365]
* 109011375: probable F-actin-capping protein subunit beta [K10365]
* 108979161: enolase [K01689; EC 4.2.1.11]
* 108979951: enolase 1, chloroplastic [K01689; EC 4.2.1.11]
* 109005160: enolase 1 [K01689; EC 4.2.1.11]
* 109007404: cytosolic enolase 3 [K01689; EC 4.2.1.11]
* 108983447: AMP deaminase-like [K01490; EC 3.5.4.6]
* 108994905: AMP deaminase [K01490; EC 3.5.4.6]
* 109007262: SUN domain-containing protein 1-like [K19347]
* 109012795: SUN domain-containing protein 1-like [K19347]
* 108979722: LIM domain-containing protein WLIM1-like [K28541]
* 108991919: LIM domain-containing protein WLIM2b isoform X1 [K28541]
* 108999172: LIM domain-containing protein WLIM1-like [K28541]
* 109002721: LIM domain-containing protein WLIM2b-like isoform X1 [K28541]
* 109012374: LIM domain-containing protein WLIM1 [K28541]
* 109018762: LIM domain-containing protein WLIM1-like [K28541]

This pathway is Cytoskeleton in muscle cells - Juglans regia (English walnut).
KEGG pathway jre04820
Class: Cellular Processes > Cell motility
